# Vancomycin resistance - Tolypothrix tenuis
KEGG pathway ttq01502
Organism: Tolypothrix tenuis (Prokaryotes > Bacteria > Cyanobacteriota > Tolypothrix)
Derived from the reference map by orthology, which does not show that the pathway is active here.
Class: Human Diseases > Drug resistance: antimicrobial

[Genes]
NIES37_09180: peptidase M15D vanX D-ala-D-ala dipeptidase [K08641; EC 3.4.13.22]
NIES37_47610: peptidase M15D vanX D-ala-D-ala dipeptidase [K08641; EC 3.4.13.22]
NIES37_60270: D-alanine--D-alanine ligase [K01921; EC 6.3.2.4]
NIES37_43240: alanine racemase [K01775; EC 5.1.1.1]
NIES37_25570: UDP-N-acetylmuramoylalanyl-D-glutamyl-2,6-diaminopimelate--D-alanyl-D-alanyl ligase [K01929; EC 6.3.2.10]
mraY (NIES37_53570): (GenBank) phospho-N-acetylmuramoyl-pentapeptide transferase [K01000; EC 2.7.8.13]
NIES37_22060: UDP-N-acetylglucosamine--N-acetylmuramyl-(pentapeptide) pyrophosphoryl-undecaprenol N-acetylglucosamine transferase [K02563; EC 2.4.1.227]
NIES37_30340: peptidase M15B and M15C, D,D-carboxypeptidase VanY/endolysin [K07260; EC 3.4.17.14]
